Organism: Oceanobacillus oncorhynchi. Proteins placed by automatic annotation (unreviewed entries).

Sub-pathway: heme A from heme O
Step 1 of 1: heme a synthase (EC 1.17.99.9). Genes: ctaA (BN997_04371, A0A0A1MMZ1)
  Fe(II)-heme o + 2 A + H2O = Fe(II)-heme a + 2 AH2 [RHEA:63388]

Pathway: heme A biosynthesis (porphyrin-containing compound metabolism) in Oceanobacillus oncorhynchi.
